Organism: Dioscorea dumetorum
Source: MapMan bin assignment (PLAZA 5.0)

Genes assigned to this bin (2):
- DDU565G0375
- DDU222G0013

MapMan bin: Photosynthesis > photophosphorylation > cytochrome b6/f complex > assembly > CCS cytochrome f/c6 maturation system (system II) > assembly factor (Ccs1/CcsB)
Identifier: 1.1.2.9.2.2
Parent bin: Photosynthesis > photophosphorylation > cytochrome b6/f complex > assembly > CCS cytochrome f/c6 maturation system (system II)
